Ribosome 30S subunit in Ruthenibacterium lactatiformans

Genome GCF_900683755.1 (Clostridia); 21 of 21 orthologous groups present.

- RpsA, Ribosomal protein S1 (COG0539): E4L75_RS04035 (WP_243126071.1, 401 aa), E4L75_RS04745 (WP_134107615.1, 642 aa), E4L75_RS09770 (WP_058723703.1, 302 aa)
- RpsB, Ribosomal protein S2 (COG0052): E4L75_RS12885 (WP_009325971.1, 243 aa)
- RpsC, Ribosomal protein S3 (COG0092): E4L75_RS05650 (WP_009322229.1, 235 aa)
- RpsD, Ribosomal protein S4 or related protein (COG0522): E4L75_RS05760 (WP_009322264.1, 208 aa)
- RpsE, Ribosomal protein S5 (COG0098): E4L75_RS05705 (WP_009322250.1, 166 aa)
- RpsF, Ribosomal protein S6 (COG0360): E4L75_RS15395 (WP_009324759.1, 105 aa)
- RpsG, Ribosomal protein S7 (COG0049): E4L75_RS13485 (WP_009323181.1, 156 aa)
- RpsH, Ribosomal protein S8 (COG0096): E4L75_RS05690 (WP_009322244.1, 132 aa)
- RpsI, Ribosomal protein S9 (COG0103): E4L75_RS04450 (WP_009322020.1, 132 aa)
- RpsJ, Ribosomal protein S10 (COG0051): E4L75_RS05615 (WP_009322216.1, 103 aa)
- RpsK, Ribosomal protein S11 (COG0100): E4L75_RS05755 (WP_009322263.1, 136 aa)
- RpsL, Ribosomal protein S12 (COG0048): E4L75_RS13490 (WP_009323182.1, 142 aa)
- RpsM, Ribosomal protein S13 (COG0099): E4L75_RS05750 (WP_009322262.1, 122 aa)
- RpsN, Ribosomal protein S14 (COG0199): E4L75_RS05685 (WP_009322242.1, 61 aa)
- RpsO, Ribosomal protein S15P/S13E (COG0184): E4L75_RS19965 (WP_009323882.1, 85 aa)
- RpsP, Ribosomal protein S16 (COG0228): E4L75_RS13940 (WP_009324393.1, 80 aa)
- RpsQ, Ribosomal protein S17 (COG0186): E4L75_RS05665 (WP_009322234.1, 84 aa)
- RpsR, Ribosomal protein S18 (COG0238): E4L75_RS15405 (WP_009324761.1, 85 aa)
- RpsS, Ribosomal protein S19 (COG0185): E4L75_RS05640 (WP_009322225.1, 91 aa)
- RpsT, Ribosomal protein S20 (COG0268): E4L75_RS02485 (WP_009326163.1, 87 aa)
- RpsU, Ribosomal protein S21 (COG0828): E4L75_RS06545 (WP_009322493.1, 58 aa)
